DNA replication in Pustulibacterium marinum

Class: Genetic information processing. Proteins placed by automatic annotation (unreviewed entries).

Other members. Genes: SAMN05216480_101340 (A0A1I7EWB9)
